Aromatic amino acid biosynthesis in Salinirubellus salinus ZS-35-S2

Genome GCF_025231485.1 (Euryarchaeota); 15 of 23 orthologous groups present.

- AroD, 3-dehydroquinate dehydratase (COG0710; EC 4.2.1.10): N0B31_RS00480 (WP_260593758.1, 224 aa)
- AroE, Shikimate 5-dehydrogenase (COG0169; EC 1.1.1.25): N0B31_RS00730 (WP_260593811.1, 265 aa)
- AroK2, Archaeal shikimate kinase (COG1685; EC 2.7.1.71): N0B31_RS07045 (WP_260595160.1, 290 aa)
- AroA, 5-enolpyruvylshikimate-3-phosphate synthase (COG0128; EC 2.5.1.19): N0B31_RS07115 (WP_260595174.1, 434 aa)
- AroC, Chorismate synthase (COG0082; EC 4.2.3.5): N0B31_RS07120 (WP_260595175.1, 409 aa)
- PheA, Chorismate mutase (COG1605; EC 5.4.99.5): N0B31_RS07050 (WP_260595161.1, 106 aa)
- PheA2, Prephenate dehydratase (COG0077; EC 4.2.1.51): N0B31_RS15635 (WP_260592557.1, 268 aa)
- TyrA, Prephenate dehydrogenase (COG0287; EC 1.3.1.12): N0B31_RS07105 (WP_260595172.1, 257 aa)
- TrpE, Anthranilate/para-aminobenzoate synthases component I (COG0147): N0B31_RS13020 (WP_260592065.1, 545 aa), N0B31_RS20970 (WP_260593602.1, 523 aa)
- PabA, Anthranilate/para-aminobenzoate synthase component II (glutamine amidotransferase) (COG0512): N0B31_RS13015 (WP_260592064.1, 200 aa), N0B31_RS20965 (WP_260593601.1, 198 aa)
- TrpD, Anthranilate phosphoribosyltransferase glycosyltransferase domain (COG0547; EC 2.4.2.18): N0B31_RS00915 (WP_260593850.1, 355 aa), N0B31_RS13030 (WP_260643983.1, 332 aa)
- TrpF, Phosphoribosylanthranilate isomerase (COG0135; EC 5.3.1.24): N0B31_RS13025 (WP_260592066.1, 210 aa)
- TrpC, Indole-3-glycerol phosphate synthase (COG0134; EC 4.1.1.48): N0B31_RS02080 (WP_260594131.1, 257 aa)
- TrpA, Tryptophan synthase alpha chain (COG0159; EC 4.2.1.20): N0B31_RS02065 (WP_260594129.1, 287 aa)
- TrpB, Tryptophan synthase beta chain (COG0133; EC 4.2.1.20): N0B31_RS02075 (WP_260594130.1, 415 aa), N0B31_RS07650 (WP_260595277.1, 395 aa)
Not found in this genome: AroGA (COG2876), AroG1 (COG0722), AroG2 (COG3200), AroB (COG0337), AroQ (COG0757), AroK (COG0703), AroH (COG4401), TrpB2 (COG1350)
